Pantothenate and CoA biosynthesis - Peptoniphilus genitalis
KEGG pathway pgk00770
Organism: Peptoniphilus genitalis (Prokaryotes > Bacteria > other Bacillota > Peptoniphilus)
Derived from the reference map by orthology, which does not show that the pathway is active here.
Only part of this genome's gene assignments is listed here.
Class: Metabolism > Metabolism of cofactors and vitamins

Coenzyme A biosynthesis, pantothenate => CoA (module M00120, complete in this genome)
Step 1: Pantothenate => D-4'-Phosphopantothenate. Reaction R03018.
Step 2: D-4'-Phosphopantothenate => (R)-4'-Phosphopantothenoyl-L-cysteine. CTP + D-4'-Phosphopantothenate + L-Cysteine <=> CMP + Diphosphate + (R)-4'-Phosphopantothenoyl-L-cysteine (R04231, EC 6.3.2.5). Catalysed by phosphopantothenoylcysteine decarboxylase / phosphopantothenate---cysteine ligase: coaBC (M9426_08440).
Step 3: (R)-4'-Phosphopantothenoyl-L-cysteine => Pantetheine 4'-phosphate. (R)-4'-Phosphopantothenoyl-L-cysteine <=> Pantetheine 4'-phosphate + CO2 (R03269, EC 4.1.1.36). Catalysed by phosphopantothenoylcysteine decarboxylase / phosphopantothenate---cysteine ligase: coaBC.
Step 4: Pantetheine 4'-phosphate <=> Dephospho-CoA. ATP + Pantetheine 4'-phosphate <=> Diphosphate + Dephospho-CoA (R03035, EC 2.7.7.3). Catalysed by pantetheine-phosphate adenylyltransferase: coaD (M9426_01550).
Step 5: Dephospho-CoA => CoA. ATP + Dephospho-CoA <=> ADP + CoA (R00130, EC 2.7.1.24). Catalysed by dephospho-CoA kinase: coaE (M9426_01530).

Further reactions
  L-Valine <=> 3-Methyl-2-oxobutanoic acid. L-Valine + 2-Oxoglutarate <=> 3-Methyl-2-oxobutanoic acid + L-Glutamate (R01214, EC 2.6.1.42). Catalysed by branched-chain amino acid aminotransferase: M9426_03535.
  (R)-Pantoate + beta-Alanine => Pantothenate. ATP + (R)-Pantoate + beta-Alanine <=> AMP + Diphosphate + Pantothenate (R02473, EC 6.3.2.1). Catalysed by pantoate--beta-alanine ligase: panC (M9426_03350).

Modules complete in this genome
  Coenzyme A biosynthesis, pantothenate => CoA (M00120)
